Organism: Citrus clementina
Source: MapMan bin assignment (PLAZA 5.0)

Genes assigned to this bin (1):
- LOC18040066 (GPI ethanolamine phosphate transferase 1)

MapMan bin: Protein modification > lipidation > glycophosphatidylinositol (GPI) anchor addition > GPI pre-assembly > phosphoethanolamine transferase-I (PIG-N)
Identifier: 18.3.4.1.6
Parent bin: Protein modification > lipidation > glycophosphatidylinositol (GPI) anchor addition > GPI pre-assembly
